Photosynthesis > photophosphorylation > chlororespiration > NADH dehydrogenase-like (NDH) complex > assembly and maintenance > Cpn60 chaperonin heterodimer > subunit beta
Prasinoderma coloniale, MapMan bin assignment (PLAZA 5.0)

Identifier: 1.1.8.1.6.2.2
Parent bin: Photosynthesis > photophosphorylation > chlororespiration > NADH dehydrogenase-like (NDH) complex > assembly and maintenance > Cpn60 chaperonin heterodimer

Genes assigned to this bin (1):
- PRCOL_00006934
